Organism: Mus musculus (translated from human by orthology)

Regulation collected from pathway and interaction resources:
Ar (Androgen receptor) regulates transcription of [this gene product] [HTRIdb; PMID 20610535]
Foxp3 (Forkhead box protein P3) regulates transcription of [this gene product] [HTRIdb; PMID 20554955]

Target: Adhfe1
Identifier: Q8R0N6
Protein name: Hydroxyacid-oxoacid transhydrogenase, mitochondrial